Creatine biosynthesis in Donacobius atricapilla

Class: Amine and polyamine biosynthesis. Proteins placed by automatic annotation (unreviewed entries).

Sub-pathway: creatine from L-arginine and glycine
Step 1 of 2: glycine amidinotransferase (EC 2.1.4.1). Genes: Gatm (DONATR_R00202, A0A851JC19)
  L-arginine + glycine = guanidinoacetate + L-ornithine [RHEA:13201]
